Organism: Aquilegia oxysepala
Source: MapMan bin assignment (PLAZA 5.0)

Genes assigned to this bin (2):
- Aqoxy1G00331
- Aqoxy5G03576

MapMan bin: DNA damage response > base excision repair (BER) > apurinic/apyrimidinic (AP) endonuclease activities > AP-endonuclease (ARP)
Identifier: 14.5.10.3
Parent bin: DNA damage response > base excision repair (BER) > apurinic/apyrimidinic (AP) endonuclease activities
